N-acetylneuraminate degradation in Ligilactobacillus equi DPC 6820

Class: Amino-sugar metabolism. Proteins placed by automatic annotation (unreviewed entries).

Sub-pathway: D-fructose 6-phosphate from N-acetylneuraminate
Step 5 of 5: glucosamine-6-phosphate deaminase (EC 3.5.99.6). Genes: nagB (LEQ_0640, V7HXQ9)
  alpha-D-glucosamine 6-phosphate + H2O = beta-D-fructose 6-phosphate + NH4(+) [RHEA:12172]
